# Thyroid cancer - Cercocebus atys (sooty mangabey)
KEGG pathway caty05216
Organism: Cercocebus atys (sooty mangabey) (Eukaryotes > Animals > Mammals > Primates)
The steps and any description are KEGG's general ones. This genome's genes are matched to them by orthology.
Class: Human Diseases > Cancer: specific types

[Interactions and regulation (reference wiring, genes placed by orthology)]
* RET/CCDC6/NCOA4 acts indirectly on HRAS/KRAS/NRAS.
* HRAS/KRAS/NRAS activates BRAF.
* BRAF activates MAP2K1/MAP2K2 by phosphorylation.
* MAP2K1/MAP2K2 activates MAPK1/MAPK3 by phosphorylation.
* NTRK1 group (NTRK1, TPM3, TPR, TFG, 105581062 [TPM3]) acts indirectly on HRAS/KRAS/NRAS.
* PPARG/PAX8 binds RXRA/RXRB/RXRG.
* TP53 has lost its interaction with CDKN1A, GADD45G/GADD45B/GADD45A, BAX, BAK1, DDB2 and POLK.
* CTNNB1 dissociates from CDH1.
* CTNNB1 activates TCF7 group (TCF7, TCF7L1, TCF7L2, LEF1).
* TCF7 group induces expression of MYC and CCND1.

[Genes]
* CTNNB1 (105573861): catenin beta-1 isoform X1 [K02105]
* BAX (105595265): apoptosis regulator BAX isoform X1 [K02159]
* TCF7 (105599768): LOW QUALITY PROTEIN: transcription factor 7 [K02620]
* HRAS (105577198): GTPase HRas isoform X1 [K02833]
* NTRK1 (105594539): high affinity nerve growth factor receptor isoform X1 [K03176; EC 2.7.10.1]
* POLK (105599284): DNA polymerase kappa [K03511; EC 2.7.7.7]
* BRAF (105589671): serine/threonine-protein kinase B-raf isoform X1 [K04365; EC 2.7.11.1]
* MAP2K1 (105601165): dual specificity mitogen-activated protein kinase kinase 1 [K04368; EC 2.7.12.2]
* MAP2K2 (105591800): dual specificity mitogen-activated protein kinase kinase 2 isoform X1 [K04369; EC 2.7.12.2]
* MAPK1 (105598233): mitogen-activated protein kinase 1 [K04371; EC 2.7.11.24]
* MAPK3 (105598850): mitogen-activated protein kinase 3 [K04371; EC 2.7.11.24]
* MYC (105588384): myc proto-oncogene protein [K04377]
* GADD45G (105584287): growth arrest and DNA damage-inducible protein GADD45 gamma [K04402]
* GADD45B (105591754): growth arrest and DNA damage-inducible protein GADD45 beta [K04402]
* GADD45A (105595891): growth arrest and DNA damage-inducible protein GADD45 alpha [K04402]
* TP53 (105582225): cellular tumor antigen p53 isoform X1 [K04451]
* TCF7L1 (105587638): transcription factor 7-like 1 [K04490]
* TCF7L2 (105577906): transcription factor 7-like 2 isoform X1 [K04491]
* LEF1 (105571411): lymphoid enhancer-binding factor 1 isoform X1 [K04492]
* CCND1 (105577306): G1/S-specific cyclin-D1 [K04503]
* RET (105571572): proto-oncogene tyrosine-protein kinase receptor Ret [K05126; EC 2.7.10.1]
* CDH1 (105582144): cadherin-1 [K05689]
* CDKN1A (105592567): cyclin-dependent kinase inhibitor 1 [K06625]
* KRAS (105585038): GTPase KRas isoform X1 [K07827]
* NRAS (105596344): GTPase NRas isoform X1 [K07828]
* RXRA (105580532): retinoic acid receptor RXR-alpha isoform X1 [K08524]
* RXRB (105593512): retinoic acid receptor RXR-beta isoform X1 [K08525]
* RXRG (105598273): retinoic acid receptor RXR-gamma isoform X1 [K08526]
* PPARG (105585799): peroxisome proliferator-activated receptor gamma isoform X1 [K08530]
* CCDC6 (105581513): coiled-coil domain-containing protein 6 [K09288]
* NCOA4 (105591456): nuclear receptor coactivator 4 [K09289]
* 105581062: tropomyosin alpha-3 chain-like isoform X1 [K09290]
* TPM3 (105593482): tropomyosin alpha-3 chain isoform X1 [K09290]
* TPR (105579955): nucleoprotein TPR isoform X1 [K09291]
* TFG (105597132): protein TFG [K09292]
* PAX8 (105591113): paired box protein 8 [K09293]
* DDB2 (105592813): DNA damage-binding protein 2 isoform X1 [K10140]
* BAK1 (105593255): bcl-2 homologous antagonist/killer isoform X1 [K14021]
